L-tryptophan degradation via kynurenine pathway in Ottowia oryzae

Class: Amino-acid degradation. Proteins placed by automatic annotation (unreviewed entries).

Sub-pathway: L-kynurenine from L-tryptophan
Step 1 of 2: tryptophan 2,3-dioxygenase (EC 1.13.11.11). Genes: kynA (C6570_12720, A0A2S0MH15)
  L-tryptophan + O2 = N-formyl-L-kynurenine [RHEA:24536]
Step 2 of 2: arylformamidase (EC 3.5.1.9). Genes: kynB (C6570_12705, A0A2S0MGJ9)
  N-formyl-L-kynurenine + H2O = L-kynurenine + formate + H(+) [RHEA:13009]
